Organism: Brachypodium distachyon
Source: PlantRegMap
Method: promoter motif matches that lie in conserved elements or pass the FunTFBS conservation filter

Targets with a functional binding site (FunTFBS) (369):
Bradi1g63330, Bradi3g28220, Bradi3g19483, Bradi3g54380, Bradi5g27240, Bradi3g30080, Bradi4g11380, Bradi4g09648, Bradi3g56240, Bradi4g33500, Bradi3g47370, Bradi2g01511, Bradi2g44854, Bradi3g33840, Bradi3g01201, Bradi4g40605, Bradi1g67410, Bradi3g11035, Bradi4g01250, Bradi2g08600, Bradi3g38277, Bradi4g24867, Bradi1g52125, Bradi1g59792, Bradi2g39865,
Bradi3g41840, Bradi4g04290, Bradi4g16230, Bradi2g55292, Bradi3g56710, Bradi3g08680, Bradi1g34760, Bradi3g29060, Bradi3g56870, Bradi2g12720, Bradi1g66323, Bradi3g46543, Bradi1g18720, Bradi3g00420, Bradi4g44820, Bradi3g56980, Bradi5g12820, Bradi2g53650, Bradi3g32462, Bradi2g21780, Bradi4g26770, Bradi1g12477, Bradi1g22863, Bradi1g63160, Bradi5g27467,
Bradi5g02326, Bradi4g26560, Bradi1g29820, Bradi2g37230, Bradi1g62800, Bradi3g32086, Bradi1g21030, Bradi4g09265, Bradi2g04460, Bradi3g54475, Bradi2g08900, Bradi3g56230, Bradi1g24830, Bradi5g25680, Bradi3g02740, Bradi1g56704, Bradi1g59130, Bradi2g52400, Bradi1g31538, Bradi3g20110, Bradi2g19188, Bradi1g28880, Bradi3g42720, Bradi2g03497, Bradi2g51670,
Bradi3g60710, Bradi1g23297, Bradi2g49720, Bradi4g43390, Bradi4g11470, Bradi2g61540, Bradi3g09915, Bradi1g62200, Bradi4g06850, Bradi1g12476, Bradi1g42030, Bradi2g18330, Bradi5g06147, Bradi1g16620, Bradi4g14511, Bradi4g26905, Bradi2g02850, Bradi1g51601, Bradi2g02870, Bradi2g45700, Bradi1g59883, Bradi4g33286, Bradi3g13110, Bradi1g54570, Bradi3g28513,
Bradi2g36840, Bradi3g60720, Bradi2g43650, Bradi3g45410, Bradi1g18476, Bradi3g32770, Bradi2g37420, Bradi1g71090, Bradi3g52941, Bradi3g00374, Bradi1g11890, Bradi1g76726, Bradi2g03850, Bradi4g18660, Bradi5g23520, Bradi1g49663, Bradi4g40280, Bradi1g62330, Bradi3g13800, Bradi4g10441, Bradi3g42933, Bradi3g14340, Bradi2g43350, Bradi3g55609, Bradi5g01043,
Bradi1g49120, Bradi3g00430, Bradi5g09230, Bradi4g37040, Bradi2g54560, Bradi1g67210, Bradi2g14520, Bradi4g09291, Bradi1g50522, Bradi1g44976, Bradi3g13810, Bradi3g05010, Bradi1g37736, Bradi1g18710, Bradi3g19300, Bradi1g75200, Bradi4g06840, Bradi1g04561, Bradi2g36370, Bradi4g13529, Bradi1g69393, Bradi5g02000, Bradi1g48120, Bradi3g42260, Bradi3g52670,
Bradi1g71100, Bradi4g01350, Bradi4g10435, Bradi3g08715, Bradi1g77179, Bradi1g77997, Bradi3g41834, Bradi3g32080, Bradi3g57167, Bradi4g09351, Bradi1g27450, Bradi4g09260, Bradi2g04000, Bradi3g02803, Bradi3g05640, Bradi1g33210, Bradi2g21060, Bradi2g04397, Bradi1g57293, Bradi2g24405, Bradi5g12285, Bradi1g19320, Bradi1g18310, Bradi3g44255, Bradi2g27840,
Bradi2g49520, Bradi4g01185, Bradi4g42210, Bradi2g41150, Bradi2g57952, Bradi1g36361, Bradi4g41777, Bradi3g29700, Bradi1g39950, Bradi2g37792, Bradi1g53620, Bradi4g13431, Bradi4g40583, Bradi3g35590, Bradi4g07538, Bradi5g03661, Bradi4g35620, Bradi2g39190, Bradi5g14580, Bradi1g19053, Bradi3g14165, Bradi5g02300, Bradi2g04390, Bradi1g68206, Bradi2g22645,
Bradi3g00377, Bradi2g36672, Bradi1g04550, Bradi4g08070, Bradi4g09016, Bradi1g78726, Bradi1g77940, Bradi1g44740, Bradi5g24775, Bradi1g77182, Bradi5g16253, Bradi4g37028, Bradi4g19510, Bradi2g60800, Bradi1g60594, Bradi3g27420, Bradi1g71495, Bradi1g20290, Bradi1g23470, Bradi1g30570, Bradi4g39934, Bradi5g10290, Bradi2g33030, Bradi2g62426, Bradi5g00478,
Bradi1g63805, Bradi1g26607, Bradi4g13640, Bradi2g39890, Bradi2g08895, Bradi2g37795, Bradi2g12937, Bradi1g42516, Bradi1g29760, Bradi2g12933, Bradi4g17287, Bradi3g17390, Bradi4g07888, Bradi3g14023, Bradi3g12710, Bradi3g46316, Bradi3g36020, Bradi2g50406, Bradi3g35752, Bradi3g44280, Bradi4g21900, Bradi3g35270, Bradi2g37410, Bradi2g41140, Bradi2g36592,
Bradi3g33800, Bradi1g72718, Bradi1g66177, Bradi3g41850, Bradi4g07534, Bradi3g46940, Bradi1g53567, Bradi1g61740, Bradi4g06720, Bradi1g63940, Bradi5g02832, Bradi3g30075, Bradi1g34375, Bradi4g40580, Bradi1g17970, Bradi3g22400, Bradi1g58820, Bradi4g42440, Bradi1g11180, Bradi3g27660, Bradi4g42510, Bradi1g59930, Bradi4g28706, Bradi1g34230, Bradi4g01065,
Bradi1g22020, Bradi1g78480, Bradi2g58016, Bradi5g01250, Bradi5g15325, Bradi1g29826, Bradi2g38166, Bradi1g47743, Bradi2g02817, Bradi4g08400, Bradi2g49727, Bradi2g41441, Bradi1g28770, Bradi2g41451, Bradi3g34765, Bradi2g15610, Bradi4g17400, Bradi1g51610, Bradi1g06867, Bradi3g08710, Bradi2g19572, Bradi4g09280, Bradi4g14061, Bradi3g01240, Bradi1g54741,
Bradi1g05655, Bradi3g10760, Bradi3g54150, Bradi3g18070, Bradi1g02570, Bradi1g66340, Bradi1g53740, Bradi2g61970, Bradi3g32400, Bradi2g54960, Bradi3g42390, Bradi4g22862, Bradi2g48500, Bradi1g65238, Bradi3g10941, Bradi1g59190, Bradi4g11036, Bradi2g56792, Bradi5g21740, Bradi1g68516, Bradi5g10390, Bradi2g53220, Bradi2g15860, Bradi3g37900, Bradi1g77505,
Bradi2g18290, Bradi4g09982, Bradi4g00800, Bradi2g45053, Bradi4g04640, Bradi1g33506, Bradi1g65000, Bradi1g13777, Bradi3g07170, Bradi3g55602, Bradi3g61091, Bradi3g36930, Bradi4g13750, Bradi4g41070, Bradi1g54586, Bradi1g27820, Bradi1g72092, Bradi1g45565, Bradi3g14555, Bradi2g34156, Bradi2g61387, Bradi4g30667, Bradi2g19890, Bradi4g37460, Bradi4g28700,
Bradi1g47970, Bradi1g05217, Bradi3g55160, Bradi1g43620, Bradi3g54570, Bradi4g18840, Bradi3g29070, Bradi4g13798, Bradi4g28905, Bradi3g29980, Bradi2g38890, Bradi2g42736, Bradi3g27775, Bradi2g39120, Bradi3g10105, Bradi4g01290, Bradi1g21850, Bradi1g01700, Bradi5g17750

Targets with a motif in a conserved element (965):
Bradi1g00210, Bradi1g00213, Bradi1g00750, Bradi1g01021, Bradi1g01520, Bradi1g01570, Bradi1g01580, Bradi1g01600, Bradi1g01890, Bradi1g02740, Bradi1g02990, Bradi1g03270, Bradi1g03283, Bradi1g03410, Bradi1g03595, Bradi1g04140, Bradi1g04300, Bradi1g04940, Bradi1g04950, Bradi1g06160, Bradi1g06425, Bradi1g07210, Bradi1g07230, Bradi1g07660, Bradi1g07850,
Bradi1g07860, Bradi1g08587, Bradi1g09140, Bradi1g09300, Bradi1g09327, Bradi1g09431, Bradi1g09455, Bradi1g09970, Bradi1g09980, Bradi1g09990, Bradi1g10605, Bradi1g10910, Bradi1g11040, Bradi1g11525, Bradi1g11805, Bradi1g12701, Bradi1g13020, Bradi1g13170, Bradi1g13226, Bradi1g13322, Bradi1g13340, Bradi1g13520, Bradi1g13550, Bradi1g14150, Bradi1g14200,
Bradi1g14690, Bradi1g15370, Bradi1g15390, Bradi1g15780, Bradi1g15820, Bradi1g15826, Bradi1g16170, Bradi1g17510, Bradi1g17600, Bradi1g17755, Bradi1g17920, Bradi1g18250, Bradi1g18470, Bradi1g18607, Bradi1g18730, Bradi1g19110, Bradi1g19190, Bradi1g19370, Bradi1g19510, Bradi1g19702, Bradi1g19710, Bradi1g19860, Bradi1g19870, Bradi1g19950, Bradi1g20050,
Bradi1g20140, Bradi1g20150, Bradi1g20190, Bradi1g20240, Bradi1g20570, Bradi1g20710, Bradi1g20715, Bradi1g21018, Bradi1g21190, Bradi1g21555, Bradi1g21630, Bradi1g21907, Bradi1g22060, Bradi1g23000, Bradi1g23350, Bradi1g23400, Bradi1g24030, Bradi1g24160, Bradi1g24220, Bradi1g24325, Bradi1g24406, Bradi1g24450, Bradi1g24710, Bradi1g24770, Bradi1g24796,
Bradi1g24870, Bradi1g24940, Bradi1g25420, Bradi1g25822, Bradi1g26730, Bradi1g26733, Bradi1g27290, Bradi1g27460, Bradi1g27735, Bradi1g28180, Bradi1g30210, Bradi1g30370, Bradi1g30656, Bradi1g30835, Bradi1g30891, Bradi1g31411, Bradi1g31430, Bradi1g31440, Bradi1g31460, Bradi1g32180, Bradi1g32410, Bradi1g32530, Bradi1g33030, Bradi1g33055, Bradi1g33235,
Bradi1g34170, Bradi1g34200, Bradi1g34398, Bradi1g34557, Bradi1g34838, Bradi1g34867, Bradi1g35045, Bradi1g35350, Bradi1g36052, Bradi1g36270, Bradi1g36960, Bradi1g37140, Bradi1g37510, Bradi1g37623, Bradi1g38000, Bradi1g38210, Bradi1g39110, Bradi1g39282, Bradi1g40150, Bradi1g41930, Bradi1g42550, Bradi1g42580, Bradi1g42805, Bradi1g45361, Bradi1g46410,
Bradi1g46415, Bradi1g46840, Bradi1g47150, Bradi1g47160, Bradi1g47330, Bradi1g47427, Bradi1g47696, Bradi1g47880, Bradi1g48020, Bradi1g48110, Bradi1g48240, Bradi1g48257, Bradi1g48275, Bradi1g48278, Bradi1g48311, Bradi1g48605, Bradi1g48800, Bradi1g49130, Bradi1g49240, Bradi1g49580, Bradi1g49750, Bradi1g49810, Bradi1g49890, Bradi1g49900, Bradi1g49997,
Bradi1g51130, Bradi1g51650, Bradi1g52230, Bradi1g52420, Bradi1g52425, Bradi1g53110, Bradi1g53347, Bradi1g53920, Bradi1g54663, Bradi1g54817, Bradi1g54940, Bradi1g55400, Bradi1g55420, Bradi1g55510, Bradi1g56160, Bradi1g56520, Bradi1g56651, Bradi1g57152, Bradi1g57180, Bradi1g57190, Bradi1g57520, Bradi1g57635, Bradi1g58370, Bradi1g58584, Bradi1g58680,
Bradi1g58896, Bradi1g59030, Bradi1g59170, Bradi1g60531, Bradi1g60540, Bradi1g60620, Bradi1g60800, Bradi1g61180, Bradi1g61380, Bradi1g61477, Bradi1g62290, Bradi1g62360, Bradi1g62590, Bradi1g62672, Bradi1g62750, Bradi1g63010, Bradi1g63050, Bradi1g64127, Bradi1g64310, Bradi1g64740, Bradi1g64940, Bradi1g65400, Bradi1g65680, Bradi1g65725, Bradi1g65925,
Bradi1g65930, Bradi1g66040, Bradi1g66167, Bradi1g66410, Bradi1g66420, Bradi1g66677, Bradi1g66896, Bradi1g67230, Bradi1g67467, Bradi1g67590, Bradi1g67670, Bradi1g67700, Bradi1g69320, Bradi1g69435, Bradi1g69725, Bradi1g69800, Bradi1g69820, Bradi1g70030, Bradi1g70180, Bradi1g70430, Bradi1g71240, Bradi1g72320, Bradi1g72330, Bradi1g72750, Bradi1g73700,
Bradi1g73744, Bradi1g73748, Bradi1g73770, Bradi1g73802, Bradi1g73890, Bradi1g73960, Bradi1g74070, Bradi1g75500, Bradi1g75570, Bradi1g75580, Bradi1g75620, Bradi1g75850, Bradi1g75960, Bradi1g75990, Bradi1g76413, Bradi1g76510, Bradi1g77435, Bradi1g77470, Bradi1g77690, Bradi1g78014, Bradi1g78440, Bradi1g78680, Bradi1g78690, Bradi2g00240, Bradi2g00247,
Bradi2g00520, Bradi2g00627, Bradi2g00640, Bradi2g00824, Bradi2g00940, Bradi2g01203, Bradi2g01238, Bradi2g01258, Bradi2g01270, Bradi2g01550, Bradi2g01840, Bradi2g02410, Bradi2g02503, Bradi2g02730, Bradi2g02930, Bradi2g02940, Bradi2g03051, Bradi2g03170, Bradi2g03588, Bradi2g03680, Bradi2g03800, Bradi2g03910, Bradi2g04117, Bradi2g04292, Bradi2g04520,
Bradi2g04631, Bradi2g04950, Bradi2g04960, Bradi2g05190, Bradi2g05226, Bradi2g05280, Bradi2g05420, Bradi2g05990, Bradi2g06000, Bradi2g06200, Bradi2g06250, Bradi2g06340, Bradi2g06436, Bradi2g06730, Bradi2g07060, Bradi2g07100, Bradi2g07116, Bradi2g07170, Bradi2g07437, Bradi2g07586, Bradi2g07840, Bradi2g07852, Bradi2g08322, Bradi2g08960, Bradi2g08980,
Bradi2g09060, Bradi2g09110, Bradi2g09243, Bradi2g09810, Bradi2g10160, Bradi2g10270, Bradi2g10400, Bradi2g10420, Bradi2g10458, Bradi2g11160, Bradi2g11380, Bradi2g11520, Bradi2g11560, Bradi2g12037, Bradi2g12100, Bradi2g12110, Bradi2g12115, Bradi2g12140, Bradi2g12280, Bradi2g12380, Bradi2g13133, Bradi2g13380, Bradi2g13523, Bradi2g13567, Bradi2g13615,
Bradi2g14120, Bradi2g14260, Bradi2g14270, Bradi2g14330, Bradi2g14440, Bradi2g14530, Bradi2g14780, Bradi2g14820, Bradi2g14840, Bradi2g15210, Bradi2g15231, Bradi2g15480, Bradi2g15830, Bradi2g15890, Bradi2g15950, Bradi2g15960, Bradi2g16130, Bradi2g16140, Bradi2g16180, Bradi2g16190, Bradi2g16200, Bradi2g16223, Bradi2g16666, Bradi2g16680, Bradi2g16780,
Bradi2g16920, Bradi2g16970, Bradi2g17350, Bradi2g17360, Bradi2g17591, Bradi2g17790, Bradi2g17899, Bradi2g18020, Bradi2g18561, Bradi2g18717, Bradi2g18860, Bradi2g19207, Bradi2g19250, Bradi2g19500, Bradi2g19550, Bradi2g19620, Bradi2g20170, Bradi2g20773, Bradi2g20893, Bradi2g21050, Bradi2g21185, Bradi2g21317, Bradi2g21770, Bradi2g22000, Bradi2g22228,
Bradi2g22535, Bradi2g22770, Bradi2g22927, Bradi2g23017, Bradi2g23027, Bradi2g23126, Bradi2g23207, Bradi2g23230, Bradi2g23540, Bradi2g23931, Bradi2g24360, Bradi2g24380, Bradi2g24390, Bradi2g24400, Bradi2g24410, Bradi2g24670, Bradi2g24950, Bradi2g25050, Bradi2g25180, Bradi2g25260, Bradi2g25374, Bradi2g25600, Bradi2g25807, Bradi2g25940, Bradi2g26024,
Bradi2g26115, Bradi2g26190, Bradi2g26260, Bradi2g26455, Bradi2g26467, Bradi2g26900, Bradi2g27330, Bradi2g28390, Bradi2g30500, Bradi2g31087, Bradi2g31100, Bradi2g32907, Bradi2g33011, Bradi2g33630, Bradi2g34102, Bradi2g34480, Bradi2g34501, Bradi2g34750, Bradi2g35100, Bradi2g35110, Bradi2g35401, Bradi2g35587, Bradi2g35680, Bradi2g35760, Bradi2g35807,
Bradi2g36460, Bradi2g36470, Bradi2g36526, Bradi2g36557, Bradi2g36725, Bradi2g36760, Bradi2g37310, Bradi2g37705, Bradi2g37707, Bradi2g37810, Bradi2g38357, Bradi2g38481, Bradi2g38737, Bradi2g39641, Bradi2g39695, Bradi2g40046, Bradi2g40582, Bradi2g40600, Bradi2g40660, Bradi2g40670, Bradi2g40677, Bradi2g41180, Bradi2g41187, Bradi2g41495, Bradi2g41600,
Bradi2g41915, Bradi2g42210, Bradi2g42270, Bradi2g42280, Bradi2g42471, Bradi2g42490, Bradi2g42523, Bradi2g42920, Bradi2g43362, Bradi2g43890, Bradi2g44260, Bradi2g44286, Bradi2g45437, Bradi2g45920, Bradi2g45961, Bradi2g46250, Bradi2g46290, Bradi2g46298, Bradi2g46395, Bradi2g46477, Bradi2g46620, Bradi2g46720, Bradi2g46780, Bradi2g46810, Bradi2g46880,
Bradi2g46890, Bradi2g46937, Bradi2g47250, Bradi2g47690, Bradi2g48090, Bradi2g48160, Bradi2g48220, Bradi2g48279, Bradi2g48355, Bradi2g48650, Bradi2g48960, Bradi2g49207, Bradi2g49540, Bradi2g49543, Bradi2g49560, Bradi2g49590, Bradi2g50030, Bradi2g50130, Bradi2g50136, Bradi2g50170, Bradi2g50237, Bradi2g50540, Bradi2g50550, Bradi2g50557, Bradi2g50670,
Bradi2g50680, Bradi2g50860, Bradi2g51090, Bradi2g51320, Bradi2g51510, Bradi2g51770, Bradi2g52011, Bradi2g52026, Bradi2g52030, Bradi2g52300, Bradi2g52350, Bradi2g52580, Bradi2g52710, Bradi2g53027, Bradi2g53050, Bradi2g53377, Bradi2g53450, Bradi2g53530, Bradi2g53930, Bradi2g54520, Bradi2g54580, Bradi2g54910, Bradi2g55020, Bradi2g55040, Bradi2g55140,
Bradi2g55692, Bradi2g55710, Bradi2g55750, Bradi2g55770, Bradi2g55807, Bradi2g56000, Bradi2g56240, Bradi2g56250, Bradi2g56470, Bradi2g56990, Bradi2g57160, Bradi2g57280, Bradi2g57470, Bradi2g57580, Bradi2g57630, Bradi2g57697, Bradi2g58277, Bradi2g58390, Bradi2g58420, Bradi2g58480, Bradi2g58697, Bradi2g58710, Bradi2g58742, Bradi2g58912, Bradi2g59460,
Bradi2g59990, Bradi2g60110, Bradi2g60810, Bradi2g60926, Bradi2g61065, Bradi2g61300, Bradi2g61310, Bradi2g61330, Bradi2g61480, Bradi2g61631, Bradi2g61717, Bradi2g61740, Bradi2g61810, Bradi2g61875, Bradi2g61965, Bradi2g62090, Bradi2g62110, Bradi2g62760, Bradi3g00407, Bradi3g00640, Bradi3g00840, Bradi3g01190, Bradi3g01412, Bradi3g01667, Bradi3g01817,
Bradi3g01980, Bradi3g02232, Bradi3g02240, Bradi3g02487, Bradi3g02710, Bradi3g02960, Bradi3g03080, Bradi3g03140, Bradi3g03680, Bradi3g03690, Bradi3g04015, Bradi3g04480, Bradi3g04705, Bradi3g05760, Bradi3g05920, Bradi3g06193, Bradi3g06280, Bradi3g06562, Bradi3g06680, Bradi3g06745, Bradi3g06860, Bradi3g07160, Bradi3g07510, Bradi3g07965, Bradi3g08370,
Bradi3g08380, Bradi3g08900, Bradi3g09330, Bradi3g12720, Bradi3g12950, Bradi3g13090, Bradi3g13130, Bradi3g13580, Bradi3g13585, Bradi3g13615, Bradi3g14160, Bradi3g14270, Bradi3g14412, Bradi3g14781, Bradi3g15490, Bradi3g15905, Bradi3g16427, Bradi3g16650, Bradi3g17140, Bradi3g17170, Bradi3g17960, Bradi3g18061, Bradi3g18232, Bradi3g18440, Bradi3g19060,
Bradi3g19070, Bradi3g19077, Bradi3g19520, Bradi3g19861, Bradi3g19960, Bradi3g20590, Bradi3g20610, Bradi3g21500, Bradi3g21640, Bradi3g22760, Bradi3g22960, Bradi3g24667, Bradi3g24960, Bradi3g26377, Bradi3g26680, Bradi3g26980, Bradi3g27252, Bradi3g28890, Bradi3g29181, Bradi3g29535, Bradi3g29890, Bradi3g30165, Bradi3g30180, Bradi3g30370, Bradi3g30600,
Bradi3g30660, Bradi3g30740, Bradi3g30780, Bradi3g30790, Bradi3g31120, Bradi3g31377, Bradi3g31865, Bradi3g32220, Bradi3g32441, Bradi3g32757, Bradi3g33377, Bradi3g33390, Bradi3g33470, Bradi3g33490, Bradi3g33570, Bradi3g33920, Bradi3g34370, Bradi3g34375, Bradi3g34580, Bradi3g36080, Bradi3g36228, Bradi3g36520, Bradi3g37060, Bradi3g37520, Bradi3g37580,
Bradi3g37967, Bradi3g38430, Bradi3g38702, Bradi3g39045, Bradi3g40392, Bradi3g40395, Bradi3g40907, Bradi3g41007, Bradi3g41010, Bradi3g41190, Bradi3g41230, Bradi3g41530, Bradi3g41590, Bradi3g42080, Bradi3g42580, Bradi3g42860, Bradi3g43470, Bradi3g43475, Bradi3g44120, Bradi3g44130, Bradi3g44590, Bradi3g45450, Bradi3g45900, Bradi3g46050, Bradi3g46130,
Bradi3g46470, Bradi3g47510, Bradi3g47580, Bradi3g47800, Bradi3g48840, Bradi3g48870, Bradi3g49467, Bradi3g49480, Bradi3g49500, Bradi3g50497, Bradi3g51437, Bradi3g51577, Bradi3g52862, Bradi3g53030, Bradi3g53130, Bradi3g53253, Bradi3g53450, Bradi3g53720, Bradi3g54387, Bradi3g54700, Bradi3g54710, Bradi3g54980, Bradi3g55080, Bradi3g55130, Bradi3g55330,
Bradi3g55340, Bradi3g55520, Bradi3g55690, Bradi3g55805, Bradi3g56129, Bradi3g56801, Bradi3g57260, Bradi3g57540, Bradi3g57657, Bradi3g57820, Bradi3g57990, Bradi3g58240, Bradi3g59160, Bradi3g59790, Bradi3g59795, Bradi3g59800, Bradi3g59870, Bradi3g60027, Bradi3g60483, Bradi3g60590, Bradi3g60628, Bradi4g00450, Bradi4g00497, Bradi4g00510, Bradi4g00590,
Bradi4g01270, Bradi4g01620, Bradi4g01800, Bradi4g02240, Bradi4g02390, Bradi4g02430, Bradi4g02660, Bradi4g02690, Bradi4g02700, Bradi4g02940, Bradi4g03097, Bradi4g03107, Bradi4g03114, Bradi4g03121, Bradi4g03810, Bradi4g03820, Bradi4g03867, Bradi4g04113, Bradi4g04120, Bradi4g04315, Bradi4g04650, Bradi4g05317, Bradi4g05469, Bradi4g05560, Bradi4g05570,
Bradi4g05590, Bradi4g05690, Bradi4g06017, Bradi4g06047, Bradi4g06060, Bradi4g06376, Bradi4g06710, Bradi4g06960, Bradi4g06970, Bradi4g07330, Bradi4g07390, Bradi4g07930, Bradi4g08085, Bradi4g09019, Bradi4g10101, Bradi4g10280, Bradi4g10686, Bradi4g13420, Bradi4g13740, Bradi4g13836, Bradi4g14584, Bradi4g14881, Bradi4g14970, Bradi4g19110, Bradi4g20542,
Bradi4g20547, Bradi4g20561, Bradi4g23040, Bradi4g23696, Bradi4g23944, Bradi4g23978, Bradi4g24630, Bradi4g25990, Bradi4g26100, Bradi4g26487, Bradi4g26776, Bradi4g28425, Bradi4g28850, Bradi4g28930, Bradi4g28940, Bradi4g29370, Bradi4g29920, Bradi4g30000, Bradi4g30160, Bradi4g30892, Bradi4g30897, Bradi4g31508, Bradi4g32010, Bradi4g32050, Bradi4g32660,
Bradi4g32751, Bradi4g32870, Bradi4g33315, Bradi4g33532, Bradi4g33878, Bradi4g34013, Bradi4g34040, Bradi4g34450, Bradi4g34637, Bradi4g34656, Bradi4g35110, Bradi4g35590, Bradi4g35690, Bradi4g35740, Bradi4g35760, Bradi4g35867, Bradi4g35920, Bradi4g35960, Bradi4g36020, Bradi4g36507, Bradi4g36796, Bradi4g37160, Bradi4g37195, Bradi4g37500, Bradi4g37930,
Bradi4g37950, Bradi4g37960, Bradi4g38200, Bradi4g38210, Bradi4g38363, Bradi4g38580, Bradi4g38591, Bradi4g38822, Bradi4g39381, Bradi4g39987, Bradi4g40040, Bradi4g40550, Bradi4g40790, Bradi4g40990, Bradi4g41021, Bradi4g41527, Bradi4g41597, Bradi4g41610, Bradi4g42330, Bradi4g43590, Bradi4g43930, Bradi4g43980, Bradi4g44325, Bradi4g44770, Bradi4g45254,
Bradi5g02340, Bradi5g02930, Bradi5g02957, Bradi5g03086, Bradi5g03244, Bradi5g05070, Bradi5g07541, Bradi5g07740, Bradi5g08220, Bradi5g09247, Bradi5g09323, Bradi5g09430, Bradi5g10170, Bradi5g10495, Bradi5g10630, Bradi5g10815, Bradi5g11350, Bradi5g11810, Bradi5g12055, Bradi5g12067, Bradi5g12442, Bradi5g12510, Bradi5g12704, Bradi5g13029, Bradi5g13435,
Bradi5g13790, Bradi5g13870, Bradi5g13880, Bradi5g14800, Bradi5g15130, Bradi5g15167, Bradi5g15445, Bradi5g16330, Bradi5g16360, Bradi5g16530, Bradi5g17540, Bradi5g19840, Bradi5g19980, Bradi5g20040, Bradi5g20210, Bradi5g20280, Bradi5g20330, Bradi5g20425, Bradi5g20570, Bradi5g20810, Bradi5g20900, Bradi5g21080, Bradi5g21850, Bradi5g22321, Bradi5g22780,
Bradi5g23130, Bradi5g23210, Bradi5g23280, Bradi5g23770, Bradi5g24090, Bradi5g24415, Bradi5g24420, Bradi5g24595, Bradi5g25070, Bradi5g25291, Bradi5g26240, Bradi5g26812, Bradi5g26861, Bradi5g26880, Bradi5g27071

Regulon: Bradi1g72990 targets
